Glycolysis in Clostridium celatum DSM 1785

Class: Carbohydrate degradation. Proteins placed by automatic annotation (unreviewed entries).

Sub-pathway: D-glyceraldehyde 3-phosphate and glycerone phosphate from D-glucose
Step 2 of 4: glucose-6-phosphate isomerase (EC 5.3.1.9). Genes: pgi (HMPREF0216_03259, L1Q3B1)
  alpha-D-glucose 6-phosphate = beta-D-fructose 6-phosphate [RHEA:11816]
Step 3 of 4: diphosphate--fructose-6-phosphate 1-phosphotransferase (EC 2.7.1.90). Genes: pfp (HMPREF0216_01461, L1QI63)
  beta-D-fructose 6-phosphate + diphosphate = beta-D-fructose 1,6-bisphosphate + phosphate + H(+) [RHEA:13613]
Step 3 of 4: 6-phosphofructokinase (EC 2.7.1.11). Genes: pfkA (HMPREF0216_02203, L1QDU9), pfkA (HMPREF0216_01202, L1QIC5)
  beta-D-fructose 6-phosphate + ATP = beta-D-fructose 1,6-bisphosphate + ADP + H(+) [RHEA:16109]

Sub-pathway: D-glyceraldehyde 3-phosphate from glycerone phosphate
Step 1 of 1: triose-phosphate isomerase (EC 5.3.1.1). Genes: tpiA (HMPREF0216_01000, L1QKQ8)
  D-glyceraldehyde 3-phosphate = dihydroxyacetone phosphate [RHEA:18585]

Sub-pathway: pyruvate from D-glyceraldehyde 3-phosphate
Step 2 of 5: phosphoglycerate kinase (EC 2.7.2.3). Genes: HMPREF0216_01002 (L1QJG5), HMPREF0216_01001 (L1QJK4)
  (2R)-3-phosphoglycerate + ATP = (2R)-3-phospho-glyceroyl phosphate + ADP [RHEA:14801]
Step 3 of 5: phosphoglycerate mutase (2,3-diphosphoglycerate-dependent) (EC 5.4.2.11); phosphoglycerate mutase (2,3-diphosphoglycerate-independent) (EC 5.4.2.12). Genes: gpmI (HMPREF0216_00997, L1QJG0)
  (2R)-2-phosphoglycerate = (2R)-3-phosphoglycerate [RHEA:15901]
Step 4 of 5: phosphopyruvate hydratase (EC 4.2.1.11). Genes: eno (HMPREF0216_03147, L1Q479), eno (HMPREF0216_00980, L1QKN6)
  (2R)-2-phosphoglycerate = phosphoenolpyruvate + H2O [RHEA:10164]
Step 5 of 5: pyruvate kinase (EC 2.7.1.40). Genes: HMPREF0216_03327 (L1Q2S9), HMPREF0216_02178 (L1QDS4), HMPREF0216_01201 (L1QJG8)
  pyruvate + ATP = phosphoenolpyruvate + ADP + H(+) [RHEA:18157]
